Organism: Corchorus capsularis

Inferred computationally, by protein orthology, from the curated rice pathway; names of forms and residue numbers follow that pathway's proteins.

Steps (the source gives no order):

Step 1. Localization of CP1
Outputs: CCACVL1_17002
Compartment: extracellular region

Step 2. Localization of DEX1
Outputs: CCACVL1_10384
Compartment: endoplasmic reticulum membrane

Step 3. Localization of DPW
Outputs: CCACVL1_29551
Compartment: plastid

Members (3): CCACVL1_10384, CCACVL1_17002, CCACVL1_29551

These steps make up the pathway: Anther and pollen development
Plant Reactome R-CCP-8986768; GO: anther development (GO:0048653)

Part of: Reproductive structure development